3',5'-cyclic AMP degradation in Oriolus oriolus

Class: Purine metabolism. Proteins placed by automatic annotation (unreviewed entries).

Sub-pathway: AMP from 3',5'-cyclic AMP
Step 1 of 1: 3',5'-cyclic-AMP phosphodiesterase (EC 3.1.4.53). Genes: Pde4b_1 (ORIORI_R12693, A0A7L1P6H5), Pde4d (ORIORI_R02039, A0A7L1PVM8)
  3',5'-cyclic AMP + H2O = AMP + H(+) [RHEA:25277]
